Protein neddylation in Caenorhabditis latens

Class: Protein modification. Proteins placed by automatic annotation (unreviewed entries).

Other members. Genes: FL83_23680 (A0A260ZF99), FL83_18879 (A0A261AU65)
